L-isoleucine biosynthesis in [Eubacterium] cellulosolvens 6

Class: Amino-acid biosynthesis. Proteins placed by automatic annotation (unreviewed entries).

Sub-pathway: 2-oxobutanoate from L-threonine
Step 1 of 1: threonine ammonia-lyase (EC 4.3.1.19). Genes: EubceDRAFT1_0154 (I5AQE3)
  L-threonine = 2-oxobutanoate + NH4(+) [RHEA:22108]

Sub-pathway: L-isoleucine from 2-oxobutanoate
Step 1 of 4: acetolactate synthase (EC 2.2.1.6). Genes: EubceDRAFT1_0360 (I5AQZ6), EubceDRAFT1_0497 (I5ARC3), EubceDRAFT1_1514 (I5AU36), EubceDRAFT1_1515 (I5AU37)
  2 pyruvate + H(+) = (2S)-2-acetolactate + CO2 [RHEA:25249]
Step 2 of 4: ketol-acid reductoisomerase (NADP(+)) (EC 1.1.1.86); ketol-acid reductoisomerase [NAD(P)(+)] (EC 1.1.1.383). Genes: ilvC (EubceDRAFT1_0359, I5AQZ5)
  (2R)-2,3-dihydroxy-3-methylbutanoate + NADP(+) = (2S)-2-acetolactate + NADPH + H(+) [RHEA:22068]
  (2R,3R)-2,3-dihydroxy-3-methylpentanoate + NADP(+) = (S)-2-ethyl-2-hydroxy-3-oxobutanoate + NADPH + H(+) [RHEA:13493]
Step 3 of 4: dihydroxy-acid dehydratase (EC 4.2.1.9). Genes: ilvD (EubceDRAFT1_0498, I5ARC4)
  (2R)-2,3-dihydroxy-3-methylbutanoate = 3-methyl-2-oxobutanoate + H2O [RHEA:24809]
  (2R,3R)-2,3-dihydroxy-3-methylpentanoate = (S)-3-methyl-2-oxopentanoate + H2O [RHEA:27694]
Step 4 of 4: branched-chain-amino-acid transaminase (EC 2.6.1.42). Genes: EubceDRAFT1_0417 (I5AR47)
  L-valine + 2-oxoglutarate = 3-methyl-2-oxobutanoate + L-glutamate [RHEA:24813]
  L-leucine + 2-oxoglutarate = 4-methyl-2-oxopentanoate + L-glutamate [RHEA:18321]
  L-isoleucine + 2-oxoglutarate = (S)-3-methyl-2-oxopentanoate + L-glutamate [RHEA:24801]
